IMP biosynthesis via salvage pathway in Streptococcus pantholopis

Class: Purine metabolism. Proteins placed by automatic annotation (unreviewed entries).

Sub-pathway: IMP from hypoxanthine
Step 1 of 1: hypoxanthine phosphoribosyltransferase (EC 2.4.2.8). Genes: A0O21_09720 (A0A172Q9W6)
  IMP + diphosphate = hypoxanthine + 5-phospho-alpha-D-ribose 1-diphosphate [RHEA:17973]
  GMP + diphosphate = guanine + 5-phospho-alpha-D-ribose 1-diphosphate [RHEA:25424]
